Organism: Homo sapiens
Evidence: text mining, prediction, high-throughput screens or automatic expansion of pathway diagrams; not curated as such by hand

Text-mined or predicted regulation:
Transcription factors without a cited paper, each regulates transcription of [this gene product]: CEBPA, CTCF, E2F4, EGR1, ETS1, HNF4A, STAT1, TFAP2C, ZNF263 [PAZAR, DoRothEA confidence D]; E2F1, ELK4, GABPA [ENCODE-proximal]; ELK1, KLF1, KLF13, ZBTB11, ZNF274 [ReMap, DoRothEA confidence D]; SP2 [ENCODE-proximal, ReMap, DoRothEA confidence D]

Target: ZNF696
Identifier: Q9H7X3
Protein name: Zinc finger protein 696